Phosphatidylcholine biosynthesis in Merops nubicus

Class: Phospholipid metabolism. Proteins placed by automatic annotation (unreviewed entries).

Sub-pathway: phosphatidylcholine from phosphocholine
Step 1 of 2: choline-phosphate cytidylyltransferase (EC 2.7.7.15). Genes: N331_09458 (A0A091QG43)
  phosphocholine + CTP + H(+) = CDP-choline + diphosphate [RHEA:18997]

Not placed at a step:
Member. Genes: N331_02467 (A0A091R9F5)
  1,2-di-(9Z,12Z,15Z-octadecatrienoyl)-sn-glycero-3-phospho-N,N-dimethylethanolamine + S-adenosyl-L-methionine = 1,2-di-(9Z,12Z,15Z-octadecatrienoyl)-sn-glycero-3-phosphocholine + S-adenosyl-L-homocysteine + H(+) [RHEA:70759]
  1,2-di-(9Z,12Z-octadecadienoyl)-sn-glycero-3-phospho-N,N-dimethylethanolamine + S-adenosyl-L-methionine = 1,2-di-(9Z,12Z-octadecadienoyl)-sn-glycero-3-phosphocholine + S-adenosyl-L-homocysteine + H(+) [RHEA:70747]
  1,2-di-(9Z-octadecenoyl)-sn-glycero-3-phospho-N-methylethanolamine + S-adenosyl-L-methionine = 1,2-di-(9Z-octadecenoyl)-sn-glycero-3-phospho-N,N-dimethylethanolamine + S-adenosyl-L-homocysteine + H(+) [RHEA:46112]
  1,2-di-(9Z,12Z-octadecadienoyl)-sn-glycero-3-phospho-N-methylethanolamine + S-adenosyl-L-methionine = 1,2-di-(9Z,12Z-octadecadienoyl)-sn-glycero-3-phospho-N,N-dimethylethanolamine + S-adenosyl-L-homocysteine + H(+) [RHEA:70743]
  1-hexadecanoyl-2-(4Z,7Z,10Z,13Z,16Z,19Z-docosahexaenoyl)-sn-glycero-3-phosphoethanolamine + S-adenosyl-L-methionine = 1-hexadecanoyl-2-(4Z,7Z,10Z,13Z,16Z,19Z-docosahexaenoyl)-sn-glycero-3-phospho-N-methylethanolamine + S-adenosyl-L-homocysteine + H(+) [RHEA:70763]
  1,2-di-(9Z,12Z,15Z-octadecatrienoyl)-sn-glycero-3-phosphoethanolamine + S-adenosyl-L-methionine = 1,2-di-(9Z,12Z,15Z-octadecatrienoyl)-sn-glycero-3-phospho-N-methylethanolamine + S-adenosyl-L-homocysteine + H(+) [RHEA:70751]
  1-hexadecanoyl-2-(4Z,7Z,10Z,13Z,16Z,19Z-docosahexaenoyl)-sn-glycero-3-phospho-N-methylethanolamine + S-adenosyl-L-methionine = 1-hexadecanoyl-2-(4Z,7Z,10Z,13Z,16Z,19Z-docosahexaenoyl)-sn-glycero-3-phospho-N,N-dimethylethanolamine + S-adenosyl-L-homocysteine + H(+) [RHEA:70767]
  1-hexadecanoyl-2-(4Z,7Z,10Z,13Z,16Z,19Z-docosahexaenoyl)-sn-glycero-3-phospho-N,N-dimethylethanolamine + S-adenosyl-L-methionine = 1-hexadecanoyl-2-(4Z,7Z,10Z,13Z,16Z,19Z-docosahexaenoyl)-sn-glycero-3-phosphocholine + S-adenosyl-L-homocysteine + H(+) [RHEA:70771]
  1,2-di-(9Z,12Z-octadecadienoyl)-sn-glycero-3-phosphoethanolamine + S-adenosyl-L-methionine = 1,2-di-(9Z,12Z-octadecadienoyl)-sn-glycero-3-phospho-N-methylethanolamine + S-adenosyl-L-homocysteine + H(+) [RHEA:70739]
  1,2-di-(9Z-octadecenoyl)-sn-glycero-3-phospho-N,N-dimethylethanolamine + S-adenosyl-L-methionine = 1,2-di-(9Z-octadecenoyl)-sn-glycero-3-phosphocholine + S-adenosyl-L-homocysteine + H(+) [RHEA:70623]
  1,2-di-(9Z,12Z,15Z-octadecatrienoyl)-sn-glycero-3-phospho-N-methylethanolamine + S-adenosyl-L-methionine = 1,2-di-(9Z,12Z,15Z-octadecatrienoyl)-sn-glycero-3-phospho-N,N-dimethylethanolamine + S-adenosyl-L-homocysteine + H(+) [RHEA:70755]
  1,2-di-(9Z-octadecenoyl)-sn-glycero-3-phosphoethanolamine + S-adenosyl-L-methionine = 1,2-di-(9Z-octadecenoyl)-sn-glycero-3-phospho-N-methylethanolamine + S-adenosyl-L-homocysteine + H(+) [RHEA:70619]
